One subsystem of EMBL GEMs Streptomyces thermolilacinus SPC6, a genome-scale metabolic model of Streptomyces thermolilacinus SPC6: 6 reactions and 7 genes.
The model file names no subsystems; reactions are grouped by the subsystem or pathway that their identifiers have in BiGG, VMH, KEGG or MetaCyc, so a group may be only a fragment of its pathway.

1. Acetyl CoA C acyltransferase  decanoyl CoA, EC 2.3.1.16
   Acetyl-CoA + Decanoyl CoA <-> 3-Oxododecanoyl-CoA + Coenzyme A  (cytosol)
   Genes: WP_023588312.1

2. Acetyl CoA C acyltransferase  dodecanoyl CoA
   Acetyl-CoA + Dodecanoyl CoA n C120CoA <-> 3-Oxotetradecanoyl-CoA + Coenzyme A  (cytosol)
   Genes: WP_023588312.1

3. Acyl CoA dehydrogenase  2 methylbutnoyl CoA, EC 1.3.99.2
   O2 + 2 2-Methylbutanoyl-CoA -> 2 H2O + 2 Trans-2-Methylbut-2-enoyl-CoA  (cytosol)
   Genes: WP_023588569.1 or WP_023590732.1

4. Acyl CoA dehydrogenase  decanoyl CoA, EC 1.1.1, 1.3.99.3
   Nicotinamide adenine dinucleotide + Decanoyl CoA <-> Trans-Dec-2-enoyl-CoA + H+ + Nicotinamide adenine dinucleotide - reduced  (cytosol)
   Genes: WP_023588356.1 or WP_028964436.1

5. Acyl CoA dehydrogenase  dodecanoyl CoA
   Nicotinamide adenine dinucleotide + Dodecanoyl CoA n C120CoA <-> H+ + Nicotinamide adenine dinucleotide - reduced + Trans Dodec 2 enoyl CoA  (cytosol)
   Genes: WP_023588356.1 or WP_028964436.1

6. B-ketoacyl synthetase (n-C14:0), EC 2.3.1.41
   Acetyl-CoA + 17 H+ + 6 Malonyl-CoA + 12 Nicotinamide adenine dinucleotide phosphate - reduced -> 6 CO2 + 7 Coenzyme A + 5 H2O + 12 Nicotinamide adenine dinucleotide phosphate + Tetradecanoate (n-C14:0)  (cytosol)
   Genes: WP_023588868.1 and WP_028964851.1

Subsystem: Lipids